Pertussis - Comamonas sp. B21-038
KEGG pathway comb05133
Organism: Comamonas sp. B21-038 (Prokaryotes > Bacteria > Betaproteobacteria > Comamonas)
Projected from a reference pathway through KEGG orthologs, so not all of it need apply to this organism.
Only part of this genome's gene assignments is listed here.
Class: Human Diseases > Infectious disease: bacterial

## Genes
- MJ205_07255: TolC family outer membrane protein [K12340]
